# Glycosphingolipid biosynthesis - ganglio series - Ciconia boyciana (Oriental stork)
KEGG pathway cboy00604
Organism: Ciconia boyciana (Oriental stork) (Eukaryotes > Animals > Birds > other Neoaves)
The steps and any description are KEGG's general ones. This genome's genes are matched to them by orthology.
Only part of this genome's gene assignments is listed here.
Class: Metabolism > Glycan biosynthesis and metabolism

[Glycosphingolipid biosynthesis, ganglio series, LacCer => GT3 (module M00069, complete in this genome)]
(1) Lactosylceramide => GM3. CMP-N-acetylneuraminate + Lactosylceramide <=> CMP + GM3 (R05937, EC 2.4.3.9). Catalysed by lactosylceramide alpha-2,3-sialyltransferase (sialyltransferase 9): ST3GAL5 (140651871).
(2) GM3 => GD3. CMP-N-acetylneuraminate + GM3 <=> CMP + GD3 (R05940, EC 2.4.3.8). Catalysed by alpha-N-acetylneuraminate alpha-2,8-sialyltransferase (sialyltransferase 8A): ST8SIA1 (140657709).
(3) GD3 => GT3. CMP-N-acetylneuraminate + GD3 <=> CMP + GT3 (R05947, EC 2.4.3.8). Catalysed by alpha-N-acetyl-neuraminate alpha-2,8-sialyltransferase (sialyltransferase 8E): ST8SIA5 (140650612); alpha-N-acetylneuraminate alpha-2,8-sialyltransferase (sialyltransferase 8A): ST8SIA1.

[Further reactions]
* Lactosylceramide => GA2. UDP-N-acetyl-D-galactosamine + Lactosylceramide <=> UDP + GA2 (R05938, EC 2.4.1.92). Catalysed by (N-Acetylneuraminyl)-galactosylglucosylceramide N-acetylgalactosaminyltransferase: B4GALNT1 (140644457).
* Asialo-GM1 => GM1b. CMP-N-acetylneuraminate + Asialo-GM1 <=> CMP + GM1b (R05957, EC 2.4.3.2). Catalysed by beta-galactoside alpha-2,3-sialyltransferase (sialyltransferase 4A): ST3GAL1 (140647344); beta-galactoside alpha-2,3-sialyltransferase (sialyltransferase 4B): ST3GAL2 (140656471).
* GM1b => GD1c. CMP-N-acetylneuraminate + GM1b <=> CMP + GD1c (R05958). Catalysed by alpha-N-acetyl-neuraminate alpha-2,8-sialyltransferase (sialyltransferase 8E): ST8SIA5.
* GM1b => GD1a. CMP-N-acetylneuraminate + GM1b <=> CMP + GD1a (R05959, EC 2.4.3.7). Catalysed by N-acetylgalactosaminide alpha-2,6-sialyltransferase (sialyltransferase 7C): ST6GALNAC3 (140654889); N-acetylgalactosaminide alpha-2,6-sialyltransferase (sialyltransferase 7D): ST6GALNAC4 (140661105); N-acetylgalactosaminide alpha-2,6-sialyltransferase (sialyltransferase 7E): ST6GALNAC5 (140654890); N-acetylgalactosaminide alpha-2,6-sialyltransferase (sialyltransferase 7F): ST6GALNAC6 (140661279).
* GM3 => GM2. UDP-N-acetyl-D-galactosamine + GM3 <=> UDP + GM2 (R05939, EC 2.4.1.92). Catalysed by (N-Acetylneuraminyl)-galactosylglucosylceramide N-acetylgalactosaminyltransferase: B4GALNT1.
* GM1 => GD1a. CMP-N-acetylneuraminate + GM1 <=> CMP + GD1a (R05942, EC 2.4.3.2). Catalysed by beta-galactoside alpha-2,3-sialyltransferase (sialyltransferase 4A): ST3GAL1; beta-galactoside alpha-2,3-sialyltransferase (sialyltransferase 4B): ST3GAL2.
* GD1a => GT1a. CMP-N-acetylneuraminate + GD1a <=> CMP + GT1a (R05943, EC 2.4.3.-). Catalysed by alpha-N-acetyl-neuraminate alpha-2,8-sialyltransferase (sialyltransferase 8E): ST8SIA5.
* GD1a => GT1aalpha. CMP-N-acetylneuraminate + GD1a <=> CMP + GT1aalpha (R05945). Catalysed by N-acetylgalactosaminide alpha-2,6-sialyltransferase (sialyltransferase 7F): ST6GALNAC6.
* GM1 => GM2. GM1 + H2O <=> GM2 + D-Galactose (R06010, EC 3.2.1.23). Catalysed by beta-galactosidase: GLB1 (140648160).
* GM2 => GM3. GM2 + H2O <=> GM3 + N-Acetyl-D-galactosamine (R06004, EC 3.2.1.52). Catalysed by hexosaminidase: HEXB (140650442), HEXA (140655937).
* GD3 => GD2. UDP-N-acetyl-D-galactosamine + GD3 <=> UDP + GD2 (R05946, EC 2.4.1.92). Catalysed by (N-Acetylneuraminyl)-galactosylglucosylceramide N-acetylgalactosaminyltransferase: B4GALNT1.
* GD1b => GT1b. CMP-N-acetylneuraminate + GD1b <=> CMP + GT1b (R05949, EC 2.4.3.2). Catalysed by beta-galactoside alpha-2,3-sialyltransferase (sialyltransferase 4A): ST3GAL1; beta-galactoside alpha-2,3-sialyltransferase (sialyltransferase 4B): ST3GAL2.
* GT1b => GQ1b. CMP-N-acetylneuraminate + GT1b <=> CMP + GQ1b (R05950, EC 2.4.99.-). Catalysed by alpha-N-acetyl-neuraminate alpha-2,8-sialyltransferase (sialyltransferase 8E): ST8SIA5.
* GT1b => GQ1balpha. CMP-N-acetylneuraminate + GT1b <=> CMP + GQ1balpha (R05951). Catalysed by N-acetylgalactosaminide alpha-2,6-sialyltransferase (sialyltransferase 7F): ST6GALNAC6.
* GT3 => GT2. UDP-N-acetyl-D-galactosamine + GT3 <=> UDP + GT2 (R05952, EC 2.4.1.92). Catalysed by (N-Acetylneuraminyl)-galactosylglucosylceramide N-acetylgalactosaminyltransferase: B4GALNT1.

[Other genes on the map]
* SLC33A1 (140654646): MFS transporter, PAT family, solute carrier family 33 (acetyl-CoA transportor), member 1 [K03372; EC 2.3.1.-]

[Modules complete in this genome]
* Glycosphingolipid biosynthesis, ganglio series, LacCer => GT3 (M00069)
